Glyoxylate and dicarboxylate metabolism in Acinetobacter apis ANC 5114
Subsystem of EMBL GEMs Acinetobacter apis ANC 5114, a genome-scale metabolic model of Acinetobacter apis ANC 5114. It holds 3 reactions and 2 genes.
The model file names no subsystems; reactions are grouped by the subsystem or pathway that their identifiers have in BiGG, VMH, KEGG or MetaCyc, so a group may be only a fragment of its pathway.

1. Glycolate oxidase (GLYCTO1), EC 1.1.3.15
   Glycolate + O2 -> Glyoxylate + Hydrogen peroxide  (cytosol)

2. Glyoxylate oxidase (GLXO1)
   Glyoxylate + H2O + NAD+ -> 2 H+ + NADH + Oxalate  (cytosol)
   Genes: WP_088822776.1

3. Glycine oxidase (GLYO1), EC 1.4.3.19, 1.4.3.3
   Glycine + H2O + O2 -> Glyoxylate + Hydrogen peroxide + Ammonium  (cytosol)
   Genes: WP_088822144.1

Genes: WP_088822776.1, WP_088822144.1